# Coenzyme metabolism > prenylquinone biosynthesis > solanesyl diphosphate synthase activities

Organism: Quercus lobata
Source: MapMan bin assignment (PLAZA 5.0)

Coenzyme metabolism > prenylquinone biosynthesis > solanesyl diphosphate synthase activities > solanesyl diphosphate synthase (SPS1/2) (1):
LOC115955302

Coenzyme metabolism > prenylquinone biosynthesis > solanesyl diphosphate synthase activities > trans-long-chain prenyl diphosphate synthase (PPPS) (1):
GPS1

Identifier: 7.8.2
Parent bin: Coenzyme metabolism > prenylquinone biosynthesis
Child terms with annotated genes: Coenzyme metabolism > prenylquinone biosynthesis > solanesyl diphosphate synthase activities > solanesyl diphosphate synthase (SPS1/2) (1); Coenzyme metabolism > prenylquinone biosynthesis > solanesyl diphosphate synthase activities > trans-long-chain prenyl diphosphate synthase (PPPS) (1)
